# Cytoskeleton organisation > microtubular network > microtubule Tubulin heterodimer formation > Augmin gamma-Tubulin Ring Complex recruiting complex > component AUG8

Organism: Helianthus annuus
Source: MapMan bin assignment (PLAZA 5.0)

Genes assigned to this bin (2):
- HanXRQChr05g0138281
- HanXRQChr10g0313701

Identifier: 20.1.2.2.8
Parent bin: Cytoskeleton organisation > microtubular network > microtubule Tubulin heterodimer formation > Augmin gamma-Tubulin Ring Complex recruiting complex
